# Amino acid metabolism > biosynthesis > glutamate family > glutamate-derived amino acids > ornithine

Organism: Musa acuminata
Source: MapMan bin assignment (PLAZA 5.0)

Amino acid metabolism > biosynthesis > glutamate family > glutamate-derived amino acids > ornithine > N-acetylglutamate synthase (2):
Ma06_g35490, Ma05_g15910

Amino acid metabolism > biosynthesis > glutamate family > glutamate-derived amino acids > ornithine > N-acetylglutamate kinase (1):
Ma11_g14880

Amino acid metabolism > biosynthesis > glutamate family > glutamate-derived amino acids > ornithine > N-acetylglutamate-5-phosphate reductase (1):
Ma10_g28570

Amino acid metabolism > biosynthesis > glutamate family > glutamate-derived amino acids > ornithine > N2-acetylornithine aminotransferase (2):
Ma09_g04400, Ma11_g23060

Amino acid metabolism > biosynthesis > glutamate family > glutamate-derived amino acids > ornithine > N2-acetylornithine:glutamate acetyltransferase (1):
Ma10_g13680

Amino acid metabolism > biosynthesis > glutamate family > glutamate-derived amino acids > ornithine > N2-acetylornithine deacetylase (1):
Ma11_g00030

Identifier: 4.1.1.1.1
Parent bin: Amino acid metabolism > biosynthesis > glutamate family > glutamate-derived amino acids
Child terms with annotated genes: Amino acid metabolism > biosynthesis > glutamate family > glutamate-derived amino acids > ornithine > N-acetylglutamate synthase (2); Amino acid metabolism > biosynthesis > glutamate family > glutamate-derived amino acids > ornithine > N-acetylglutamate kinase (1); Amino acid metabolism > biosynthesis > glutamate family > glutamate-derived amino acids > ornithine > N-acetylglutamate-5-phosphate reductase (1); Amino acid metabolism > biosynthesis > glutamate family > glutamate-derived amino acids > ornithine > N2-acetylornithine aminotransferase (2); Amino acid metabolism > biosynthesis > glutamate family > glutamate-derived amino acids > ornithine > N2-acetylornithine:glutamate acetyltransferase (1); Amino acid metabolism > biosynthesis > glutamate family > glutamate-derived amino acids > ornithine > N2-acetylornithine deacetylase (1)
